Selenocysteinyl-tRNA(Sec) biosynthesis in Arsenicitalea aurantiaca

Class: Aminoacyl-tRNA biosynthesis. Proteins placed by automatic annotation (unreviewed entries).

Sub-pathway: L-seryl-tRNA(Sec) from L-serine and tRNA(Sec)
Step 1 of 1: serine--tRNA ligase (EC 6.1.1.11). Genes: serS (EMQ25_05950, A0A433XEZ3)
  tRNA(Ser) + L-serine + ATP = L-seryl-tRNA(Ser) + AMP + diphosphate + H(+) [RHEA:12292]
  tRNA(Sec) + L-serine + ATP = L-seryl-tRNA(Sec) + AMP + diphosphate + H(+) [RHEA:42580]
